# RNA processing > pre-mRNA splicing > spliceosome-associated non-snRNP factor activities > SMU splicing factor complex > component SMU1

Organism: Panicum hallii
Source: MapMan bin assignment (PLAZA 5.0)

Genes assigned to this bin (1):
- Pahal.5G384700

Identifier: 16.2.6.10.1
Parent bin: RNA processing > pre-mRNA splicing > spliceosome-associated non-snRNP factor activities > SMU splicing factor complex
